UDP-N-acetyl-alpha-D-glucosamine biosynthesis in Arenimonas composti TR7-09 = DSM 18010

Class: Nucleotide-sugar biosynthesis. Proteins placed by automatic annotation (unreviewed entries).

Sub-pathway: UDP-N-acetyl-alpha-D-glucosamine from N-acetyl-alpha-D-glucosamine 1-phosphate
Step 1 of 1: UDP-N-acetylglucosamine diphosphorylase (EC 2.7.7.23); glucosamine-1-phosphate N-acetyltransferase (EC 2.3.1.157). Genes: glmU (P873_13355, A0A091B804)
  N-acetyl-alpha-D-glucosamine 1-phosphate + UTP + H(+) = UDP-N-acetyl-alpha-D-glucosamine + diphosphate [RHEA:13509]
  alpha-D-glucosamine 1-phosphate + acetyl-CoA = N-acetyl-alpha-D-glucosamine 1-phosphate + CoA + H(+) [RHEA:13725]
